A KEGG organism pathway
Organism: Podospora pseudoanserina (Eukaryotes > Fungi > Ascomycetes > Sordariomycetes)
Derived from the reference map by orthology, which does not show that the pathway is active here.

[Reaction sequence 1 (genes listed for only part of it)]
1) GTP => Formamidopyrimidine nucleoside triphosphate. GTP + H2O <=> Formamidopyrimidine nucleoside triphosphate (R00428, EC 3.5.4.16). Catalysed by GTP cyclohydrolase IA: QC764_001000.
2) Formamidopyrimidine nucleoside triphosphate => 2,5-Diaminopyrimidine nucleoside triphosphate. Formamidopyrimidine nucleoside triphosphate + H2O <=> 2,5-Diaminopyrimidine nucleoside triphosphate + Formate (R05046, EC 3.5.4.16). Catalysed by GTP cyclohydrolase IA: QC764_001000.
3) 2,5-Diaminopyrimidine nucleoside triphosphate <=> 2,5-Diamino-6-(5'-triphosphoryl-3',4'-trihydroxy-2'-oxopentyl)-amino-4-oxopyrimidine (R05048, EC 3.5.4.16). Catalysed by GTP cyclohydrolase IA: QC764_001000.
4) 2,5-Diamino-6-(5'-triphosphoryl-3',4'-trihydroxy-2'-oxopentyl)-amino-4-oxopyrimidine => 7,8-Dihydroneopterin 3'-triphosphate. 7,8-Dihydroneopterin 3'-triphosphate + H2O <=> 2,5-Diamino-6-(5'-triphosphoryl-3',4'-trihydroxy-2'-oxopentyl)-amino-4-oxopyrimidine (R04639, EC 3.5.4.16). Catalysed by GTP cyclohydrolase IA: QC764_001000.
5) 7,8-Dihydroneopterin 3'-triphosphate => Dihydroneopterin phosphate. Reaction R04638. No gene is listed for this step.
6) Dihydroneopterin phosphate => 7,8-Dihydroneopterin. Reaction R04621. No gene is listed for this step.
Alternative to steps 5-6: 7,8-Dihydroneopterin 3'-triphosphate => 7,8-Dihydroneopterin. 7,8-Dihydroneopterin 3'-triphosphate + 3 H2O <=> 7,8-Dihydroneopterin + 3 Orthophosphate (R04620, EC 3.1.3.1). Catalysed by alkaline phosphatase: PHO8 (QC764_707340); alkaline phosphatase D: QC764_0061680, QC764_0097870, QC764_211750, QC764_305530.
7) 7,8-Dihydroneopterin => 6-(Hydroxymethyl)-7,8-dihydropterin. Reaction R03504. No gene is listed for this step.
8) 6-(Hydroxymethyl)-7,8-dihydropterin => 6-Hydroxymethyl-7,8-dihydropterin diphosphate. ATP + 6-(Hydroxymethyl)-7,8-dihydropterin <=> AMP + 6-Hydroxymethyl-7,8-dihydropterin diphosphate (R03503, EC 2.7.6.3). Catalysed by 2-amino-4-hydroxy-6-hydroxymethyldihydropteridine diphosphokinase / dihydropteroate synthase: FOL1 (QC764_122520).
9) From the product of step 7: 6-(Hydroxymethyl)-7,8-dihydropterin => Dihydropteroate. 6-(Hydroxymethyl)-7,8-dihydropterin + 4-Aminobenzoate <=> Dihydropteroate + H2O (R03066, EC 2.5.1.15). Catalysed by 2-amino-4-hydroxy-6-hydroxymethyldihydropteridine diphosphokinase / dihydropteroate synthase: FOL1.
10) From the product of step 8: 6-Hydroxymethyl-7,8-dihydropterin diphosphate => Dihydropteroate. 6-Hydroxymethyl-7,8-dihydropterin diphosphate + 4-Aminobenzoate <=> Diphosphate + Dihydropteroate (R03067, EC 2.5.1.15). Catalysed by 2-amino-4-hydroxy-6-hydroxymethyldihydropteridine diphosphokinase / dihydropteroate synthase: FOL1.
11) Dihydropteroate => Dihydrofolate. ATP + Dihydropteroate + L-Glutamate <=> ADP + Orthophosphate + Dihydrofolate (R02237, EC 6.3.2.12, 6.3.2.17). Catalysed by folylpolyglutamate synthase: MET7 (QC764_101500), QC764_101510; dihydrofolate synthase: FOL3_1 (QC764_203045).
12) Dihydrofolate <=> Tetrahydrofolate. Tetrahydrofolate + NAD+ <=> Dihydrofolate + NADH + H+ (R00936, EC 1.5.1.3). Catalysed by dihydrofolate reductase: QC764_709500. Alternatively: Tetrahydrofolate + NADP+ <=> Dihydrofolate + NADPH + H+ (R00939, EC 1.5.1.3). Catalysed by dihydrofolate reductase: QC764_709500.

[Reaction sequence 2 (genes listed for only part of it)]
1) GTP => (8S)-3',8-Cyclo-7,8-dihydroguanosine 5'-triphosphate. Reaction R09394. No gene is listed for this step.
2) (8S)-3',8-Cyclo-7,8-dihydroguanosine 5'-triphosphate => Precursor Z. Reaction R11372. No gene is listed for this step.
3) Precursor Z => Molybdopterin. Precursor Z + 2 Thiocarboxy-[sulfur-carrier protein] <=> Molybdopterin + 2 Sulfur-carrier protein (R09395, EC 2.8.1.12). Catalysed by molybdopterin synthase catalytic subunit: NIT8 (QC764_112840).
4) Molybdopterin => Adenylated molybdopterin. ATP + Molybdopterin <=> Diphosphate + Adenylated molybdopterin (R09726, EC 2.7.7.75). Catalysed by gephyrin: QC764_601860.
5) Adenylated molybdopterin => Molybdoenzyme molybdenum cofactor. Adenylated molybdopterin + Molybdate <=> Molybdoenzyme molybdenum cofactor + AMP + H2O (R09735, EC 2.10.1.1). Catalysed by gephyrin: QC764_601860.

[Further reactions]
GTP => 2,5-Diamino-6-(5-phospho-D-ribosylamino)pyrimidin-4(3H)-one. GTP + 4 H2O <=> Formate + 2,5-Diamino-6-(5-phospho-D-ribosylamino)pyrimidin-4(3H)-one + 2 Orthophosphate (R00425, EC 3.5.4.25). Catalysed by GTP cyclohydrolase II: RIB1 (QC764_213810).
Dihydrofolate <=> Folate. Dihydrofolate + NAD+ <=> Folate + NADH + H+ (R02235, EC 1.5.1.3). Catalysed by dihydrofolate reductase: QC764_709500.
Folate => Tetrahydrofolate. Tetrahydrofolate + 2 NAD+ <=> Folate + 2 NADH + 2 H+ (R00937, EC 1.5.1.3). Catalysed by dihydrofolate reductase: QC764_709500.
Tetrahydrofolate <=> THF-L-glutamate. ATP + Tetrahydrofolate + L-Glutamate <=> ADP + Orthophosphate + THF-L-glutamate (R00942, EC 6.3.2.17). Catalysed by folylpolyglutamate synthase: MET7, QC764_101510.
Folate => Tetrahydrofolate. Tetrahydrofolate + 2 NADP+ <=> Folate + 2 NADPH + 2 H+ (R00940, EC 1.5.1.3). Catalysed by dihydrofolate reductase: QC764_709500.
Dihydrofolate <=> Folate. Dihydrofolate + NADP+ <=> Folate + NADPH + H+ (R02236, EC 1.5.1.3). Catalysed by dihydrofolate reductase: QC764_709500.
7,8-Dihydrobiopterin => Tetrahydrobiopterin. Tetrahydrobiopterin + NADP+ <=> 7,8-Dihydrobiopterin + NADPH + H+ (R11765, EC 1.5.1.3). Catalysed by dihydrofolate reductase: QC764_709500.
Molybdoenzyme molybdenum cofactor => Thio-molybdenum cofactor. Molybdoenzyme molybdenum cofactor + L-Cysteine + Reduced acceptor + H+ <=> Thio-molybdenum cofactor + L-Alanine + H2O + Acceptor (R11583, EC 2.8.1.9). Catalysed by molybdenum cofactor sulfurtransferase: QC764_107640.
Chorismate => 4-Amino-4-deoxychorismate. Chorismate + L-Glutamine <=> 4-Amino-4-deoxychorismate + L-Glutamate (R01716, EC 2.6.1.85). Catalysed by para-aminobenzoate synthetase: QC764_205620.
4-Amino-4-deoxychorismate => 4-Aminobenzoate. 4-Amino-4-deoxychorismate <=> 4-Aminobenzoate + Pyruvate (R05553, EC 4.1.3.38). Catalysed by 4-amino-4-deoxychorismate lyase: ABZ2 (QC764_209690), QC764_210760.
THF-polyglutamate <=> THF-polyglutamate. ATP + THF-polyglutamate(n) + L-Glutamate <=> ADP + Orthophosphate + THF-polyglutamate(n+1) (R04241, EC 6.3.2.17). Catalysed by folylpolyglutamate synthase: MET7, QC764_101510.

The pathway described above: Folate biosynthesis - Podospora pseudoanserina
KEGG pathway ppsa00790
Class: Metabolism > Metabolism of cofactors and vitamins
